phaeogem Hapterophycus canaliculatus MALE: Arg/N-end rule pathway (eukaryotic)
Organism: Hapterophycus canaliculatus
14 reactions and 47 genes.

1. RXN-17850
   an N-terminal-L-methionyl-L-asparaginyl-[protein] + acetyl-CoA -> an N-terminal-Nα-acetyl-L-methionyl-L-asparaginyl-[protein] + CoA + H+  (cytosol)
   Genes: H_canaliculatus_M_contigs3125_1_1

2. RXN-17892
   an N-terminal-Nα-acetyl-L-methionyl-L-asparaginyl-[protein] + H2O -> an N-terminal L-asparaginyl-[protein] + N-acetyl-L-methionine  (cytosol)
   Genes: (H_canaliculatus_M_contigs8630_1_1 and H_canaliculatus_M_contigs50602_1_2) or (H_canaliculatus_M_contigs8630_1_1 and H_canaliculatus_M_contigs6742_1_3 and H_canaliculatus_M_contigs50602_1_2)

3. RXN-17849
   an N-terminal L-asparaginyl-[protein] + H2O -> an N-terminal L-aspartyl-[protein] + ammonium  (cytosol)
   Genes: H_canaliculatus_M_contigs6611_1_1

4. RXN-17889
   an L-arginyl-[tRNAArg] + an N-terminal L-aspartyl-[protein] -> a tRNAArg + an N-terminal L-arginiyl-L-aspartyl-[protein] + H+  (cytosol)
   Genes: H_canaliculatus_M_contigs293_1_1

5. RXN-17851
   an N-terminal-L-methionyl-L-glutaminyl-[protein] + acetyl-CoA -> an N-terminal Nα-acetyl-L-methionyl-L-glutaminyl-[protein] + CoA + H+  (cytosol)
   Genes: H_canaliculatus_M_contigs3125_1_1

6. RXN-17893
   an N-terminal Nα-acetyl-L-methionyl-L-glutaminyl-[protein] + H2O -> an N-terminal L-glutaminyl-[protein] + N-acetyl-L-methionine  (cytosol)
   Genes: (H_canaliculatus_M_contigs8630_1_1 and H_canaliculatus_M_contigs50602_1_2) or (H_canaliculatus_M_contigs8630_1_1 and H_canaliculatus_M_contigs6742_1_3 and H_canaliculatus_M_contigs50602_1_2)

7. RXN-17879
   an N-terminal L-glutaminyl-[protein] + H2O -> an N-terminal L-glutamyl-[protein] + ammonium  (cytosol)
   Genes: (H_canaliculatus_M_contigs7326_1_1) or (H_canaliculatus_M_contigs7570_1_1 and H_canaliculatus_M_contigs37893_1_1) or (H_canaliculatus_M_contigs7570_1_1) or (H_canaliculatus_M_contigs37893_1_1)

8. RXN-17888
   an L-arginyl-[tRNAArg] + an N-terminal L-glutamyl-[protein] -> a tRNAArg + an N-terminal L-arginiyl-L-glutamyl-[protein] + H+  (cytosol)
   Genes: H_canaliculatus_M_contigs293_1_1

9. RXN-17874
   an N-terminal-L-methionyl-L-cysteinyl-[protein] + H2O -> an N-terminal L-cysteinyl-[protein] + L-methionine  (cytosol)
   Genes: (H_canaliculatus_M_contigs45953_1_1) or (H_canaliculatus_M_contigs72990_1_1) or (H_canaliculatus_M_contigs30271_1_1 and H_canaliculatus_M_contigs24344_1_1 and H_canaliculatus_M_contigs3895_1_1 and H_canaliculatus_M_contigs18083_1_2) or (H_canaliculatus_M_contigs45950_1_1 and H_canaliculatus_M_contigs12017_1_1 and H_canaliculatus_M_contigs27148_1_1 and H_canaliculatus_M_contigs27148_2_1) or (H_canaliculatus_M_contigs64843_1_1) or (H_canaliculatus_M_contigs61759_1_1 and H_canaliculatus_M_contigs47380_1_1 and H_canaliculatus_M_contigs70034_1_1 and H_canaliculatus_M_contigs61394_1_1 and H_canaliculatus_M_contigs15562_1_3 and H_canaliculatus_M_contigs32581_1_1 and H_canaliculatus_M_contigs18680_1_1 and H_canaliculatus_M_contigs46093_1_1) or (H_canaliculatus_M_contigs14816_1_1) or (H_canaliculatus_M_contigs55596_1_1) or (H_canaliculatus_M_contigs18083_1_2 and H_canaliculatus_M_contigs24344_1_1) or (H_canaliculatus_M_contigs61759_1_1 and H_canaliculatus_M_contigs47380_1_1 and H_canaliculatus_M_contigs70034_1_1 and H_canaliculatus_M_contigs61394_1_1 and H_canaliculatus_M_contigs15562_1_3 and H_canaliculatus_M_contigs46093_1_1) or (H_canaliculatus_M_contigs12017_1_1) or (H_canaliculatus_M_contigs1832_1_1) or (H_canaliculatus_M_contigs72422_1_1 and H_canaliculatus_M_contigs17564_1_1) or (H_canaliculatus_M_contigs25658_1_1) or (H_canaliculatus_M_contigs69090_1_1) or (H_canaliculatus_M_contigs45950_1_1 and H_canaliculatus_M_contigs27148_1_1 and H_canaliculatus_M_contigs27148_2_1) or (H_canaliculatus_M_contigs31968_1_2 and H_canaliculatus_M_contigs100_1_1) or (H_canaliculatus_M_contigs41152_3_1) or (H_canaliculatus_M_contigs63_2_1) or (H_canaliculatus_M_contigs15562_1_3) or (H_canaliculatus_M_contigs29129_1_1 and H_canaliculatus_M_contigs69090_1_1 and H_canaliculatus_M_contigs72422_1_1 and H_canaliculatus_M_contigs26596_1_1 and H_canaliculatus_M_contigs31968_1_2 and H_canaliculatus_M_contigs48304_1_1 and H_canaliculatus_M_contigs100_1_1 and H_canaliculatus_M_contigs21373_1_1 and H_canaliculatus_M_contigs17564_1_1) or (H_canaliculatus_M_contigs3895_1_1) or (H_canaliculatus_M_contigs18680_1_1) or (H_canaliculatus_M_contigs18083_1_2 and H_canaliculatus_M_contigs24344_1_1 and H_canaliculatus_M_contigs3895_1_1) or (H_canaliculatus_M_contigs18680_1_1 and H_canaliculatus_M_contigs32581_1_1) or (H_canaliculatus_M_contigs48304_1_1 and H_canaliculatus_M_contigs21373_1_1) or (H_canaliculatus_M_contigs100_1_1) or (H_canaliculatus_M_contigs29129_1_1 and H_canaliculatus_M_contigs69090_1_1 and H_canaliculatus_M_contigs72422_1_1 and H_canaliculatus_M_contigs26596_1_1 and H_canaliculatus_M_contigs48304_1_1 and H_canaliculatus_M_contigs21373_1_1 and H_canaliculatus_M_contigs17564_1_1) or (H_canaliculatus_M_contigs24344_1_1) or (H_canaliculatus_M_contigs61394_1_1) or (H_canaliculatus_M_contigs63_2_1 and H_canaliculatus_M_contigs14212_1_1) or (H_canaliculatus_M_contigs70034_1_1 and H_canaliculatus_M_contigs46093_1_1) or (H_canaliculatus_M_contigs48304_1_1) or (H_canaliculatus_M_contigs30271_1_1) or (H_canaliculatus_M_contigs21373_1_1) or (H_canaliculatus_M_contigs63_2_1 and H_canaliculatus_M_contigs70757_1_1 and H_canaliculatus_M_contigs14212_1_1 and H_canaliculatus_M_contigs12083_1_1) or (H_canaliculatus_M_contigs31576_1_1)

10. RXN-17881
   an N-terminal L-cysteinyl-[protein] + hydrogen peroxide -> an N-terminal 3-sulfeno-L-alanyl-[protein] + H2O  (cytosol)

11. RXN-17882
   an N-terminal 3-sulfeno-L-alanyl-[protein] + hydrogen peroxide -> an N-terminal 3-sulfino-L-alanyl-[protein] + H2O  (cytosol)

12. RXN-17883
   an N-terminal 3-sulfino-L-alanyl-[protein] + hydrogen peroxide -> an N-terminal 3-sulfo-L-alanyl-[protein] + H2O + H+  (cytosol)

13. RXN-17891
   an L-arginyl-[tRNAArg] + an N-terminal 3-sulfo-L-alanyl-[protein] -> a tRNAArg + an N-terminal L-arginiyl-3-sulfo-L-alanyl-[protein] + H+  (cytosol)
   Genes: H_canaliculatus_M_contigs293_1_1

14. RXN-17890
   an L-arginyl-[tRNAArg] + an N-terminal 3-sulfino-L-alanyl-[protein] -> a tRNAArg + an N-terminal L-arginiyl-3-sulfino-L-alanyl-[protein] + H+  (cytosol)
   Genes: H_canaliculatus_M_contigs293_1_1

Genes: H_canaliculatus_M_contigs6611_1_1, H_canaliculatus_M_contigs3125_1_1, H_canaliculatus_M_contigs45953_1_1, H_canaliculatus_M_contigs72990_1_1, H_canaliculatus_M_contigs30271_1_1, H_canaliculatus_M_contigs24344_1_1, H_canaliculatus_M_contigs3895_1_1, H_canaliculatus_M_contigs18083_1_2, H_canaliculatus_M_contigs45950_1_1, H_canaliculatus_M_contigs12017_1_1, H_canaliculatus_M_contigs27148_1_1, H_canaliculatus_M_contigs27148_2_1, H_canaliculatus_M_contigs64843_1_1, H_canaliculatus_M_contigs61759_1_1, H_canaliculatus_M_contigs47380_1_1, H_canaliculatus_M_contigs70034_1_1, H_canaliculatus_M_contigs61394_1_1, H_canaliculatus_M_contigs15562_1_3, H_canaliculatus_M_contigs32581_1_1, H_canaliculatus_M_contigs18680_1_1, H_canaliculatus_M_contigs46093_1_1, H_canaliculatus_M_contigs14816_1_1, H_canaliculatus_M_contigs55596_1_1, H_canaliculatus_M_contigs1832_1_1, H_canaliculatus_M_contigs72422_1_1, H_canaliculatus_M_contigs17564_1_1, H_canaliculatus_M_contigs25658_1_1, H_canaliculatus_M_contigs69090_1_1, H_canaliculatus_M_contigs31968_1_2, H_canaliculatus_M_contigs100_1_1, H_canaliculatus_M_contigs41152_3_1, H_canaliculatus_M_contigs63_2_1, H_canaliculatus_M_contigs29129_1_1, H_canaliculatus_M_contigs26596_1_1, H_canaliculatus_M_contigs48304_1_1, H_canaliculatus_M_contigs21373_1_1, H_canaliculatus_M_contigs14212_1_1, H_canaliculatus_M_contigs70757_1_1, H_canaliculatus_M_contigs12083_1_1, H_canaliculatus_M_contigs31576_1_1, H_canaliculatus_M_contigs7326_1_1, H_canaliculatus_M_contigs7570_1_1, H_canaliculatus_M_contigs37893_1_1, H_canaliculatus_M_contigs293_1_1, H_canaliculatus_M_contigs8630_1_1, H_canaliculatus_M_contigs50602_1_2, H_canaliculatus_M_contigs6742_1_3